MapMan bin: Protein homeostasis > proteolysis > serine-type peptidase activities > chloroplast Clp-type protease complex > non-proteolytic core component ClpR
Species: Beta vulgaris subsp. vulgaris
Database: MapMan bin assignment (MapMan store resource 534)
Identifier: 19.4.2.9.2
Parent bin: Protein homeostasis > proteolysis > serine-type peptidase activities > chloroplast Clp-type protease complex

Genes assigned to this bin (3):
- bv4_075790_ogjm
- bv5_105220_qoay
- bv8_189650_gotx
